UDP-alpha-D-xylose biosynthesis in Cuculus canorus

Class: Nucleotide-sugar biosynthesis. Proteins placed by automatic annotation (unreviewed entries).

Sub-pathway: UDP-alpha-D-xylose from UDP-alpha-D-glucuronate
Step 1 of 1: UDP-glucuronate decarboxylase (EC 4.1.1.35). Genes: N303_07459 (A0A091GIJ5)
  UDP-alpha-D-glucuronate + H(+) = UDP-alpha-D-xylose + CO2 [RHEA:23916]
